Phytohormone action > auxin > conjugation and degradation > indole-3-acetic acid dioxygenase
Lactuca sativa, MapMan bin assignment (PLAZA 5.0)

Identifier: 11.2.3.4
Parent bin: Phytohormone action > auxin > conjugation and degradation

Genes assigned to this bin (3):
- Lsat_1_v5_gn_2_72821
- Lsat_1_v5_gn_2_72841
- Lsat_1_v5_gn_9_101301
